EMBL GEMs Hymenobacter glacialis CCM 8648: Transport, Outer Membrane
Organism: Hymenobacter glacialis CCM 8648
21 reactions and 4 genes.
The model file names no subsystems; reactions are grouped by the subsystem or pathway that their identifiers have in BiGG, VMH, KEGG or MetaCyc, so a group may be only a fragment of its pathway.

1. 2-oxobutanoate transport via diffusion (extracellular to periplasm) (2OBUTtex)
   2-Oxobutanoate [extracellular space] <-> 2-Oxobutanoate [periplasm]
   Genes: WP_070734427.1 or WP_083320967.1

2. 3OXOADPt LPAREN ex RPAREN (3OXOADPt_ex)
   3-Oxoadipate [extracellular space] <-> 3-Oxoadipate [periplasm]

3. 4-hydroxybenzaldehyde transport via diffusion (extracellular to periplasm) (4HBALDtex)
   4-Hydroxybenzaldehyde [extracellular space] <-> 4-Hydroxybenzaldehyde [periplasm]
   Genes: WP_070734427.1 or WP_083320967.1

4. Arsenate transporter (extracellular to periplasm) (ASO4tex)
   Arsenate [extracellular space] <-> Arsenate [periplasm]
   Genes: WP_070734427.1 or WP_083320967.1

5. Deoxyadenosine transport via diffusion (extracellular to periplasm) (DADNtex)
   Deoxyadenosine [extracellular space] <-> Deoxyadenosine [periplasm]

6. Deoxycytidine transport via diffusion (extracellular to periplasm) (DCYTtex)
   Deoxycytidine [extracellular space] <-> Deoxycytidine [periplasm]

7. Fatty acid (dodecanoate) transport via facilitated irreversible diffusion (extracellular to periplasm) (DDCAtexi)
   Dodecanoate (n-C12:0) [extracellular space] -> Dodecanoate (n-C12:0) [periplasm]
   Genes: WP_070735811.1

8. Deoxyuridine transport via diffusion (extracellular to periplasm) (DURItex)
   Deoxyuridine [extracellular space] <-> Deoxyuridine [periplasm]

9. Guanine transport via diffusion (extracellular to periplasm) (GUAtex)
   Guanine [extracellular space] <-> Guanine [periplasm]
   Genes: WP_070734427.1 or WP_083320967.1

10. Hexadecanoate transport via facilitated irreversible diffusion (extracellular to periplasm) (HDCAtexi)
   Hexadecanoate (n-C16:0) [extracellular space] -> Hexadecanoate (n-C16:0) [periplasm]
   Genes: WP_070735811.1

11. Hexadecenoate transport via facilitated irreversible diffusion (extracellular to periplasm) (HDCEAtexi)
   Hexadecenoate (n-C16:1) [extracellular space] -> Hexadecenoate (n-C16:1) [periplasm]
   Genes: WP_070735811.1

12. 4-hydroxyphenylacetate transport via diffusion (extracellular to periplasm) (HPAtex)
   4-Hydroxyphenylacetate [extracellular space] <-> 4-Hydroxyphenylacetate [periplasm]
   Genes: WP_070732982.1

13. Isobutyrate transport via diffusion (extracellular to periplasm) (IBTtex)
   Isobutyrate [extracellular space] <-> Isobutyrate [periplasm]
   Genes: WP_070734427.1 or WP_083320967.1

14. KDO(2)-lipid IV A transport via vector (periplasm to extracellular) (K2L4Atex)
   KDO(2)-lipid IV(A) [periplasm] -> KDO(2)-lipid IV(A) [extracellular space]

15. Octadecanoate transport via facilitated irreversible diffusion (extracellular to periplasm) (OCDCAtexi)
   Octadecanoate (n-C18:0) [extracellular space] -> Octadecanoate (n-C18:0) [periplasm]
   Genes: WP_070735811.1

16. Octadecenoate (n-C18:1) transport via facilitated irreversible diffusion (extracellular to periplasm) (OCDCEAtexi)
   Octadecenoate (n-C18:1) [extracellular space] -> Octadecenoate (n-C18:1) [periplasm]
   Genes: WP_070735811.1

17. Oxalate:Formate antiporter (extracellular to periplasm) (OXFOtex)
   Oxalate [extracellular space] <-> Oxalate [periplasm]
   Genes: WP_070734427.1 or WP_083320967.1

18. Salmochelin S4 Fe III transport via ton system extracellular (SALCHS4FEtonex)
   H+ [periplasm] + Salmochelin-S4-Fe-III [extracellular space] -> H+ [cytosol] + Salmochelin-S4-Fe-III [periplasm]

19. Toluene  outer membrane porin transport (TOLtex)
   Toluene [extracellular space] <-> Toluene [periplasm]
   Genes: WP_070734427.1 or WP_083320967.1

20. Tetradecanoate transport via facilitated irreversible diffusion (extracellular to periplasm) (TTDCAtexi)
   Tetradecanoate (n-C14:0) [extracellular space] -> Tetradecanoate (n-C14:0) [periplasm]
   Genes: WP_070735811.1

21. Tetradecenoate transport via facilitated irreversible diffusion (extracellular to periplasm) (TTDCEAtexi)
   Tetradecenoate (n-C14:1) [extracellular space] -> Tetradecenoate (n-C14:1) [periplasm]
   Genes: WP_070735811.1

Genes: WP_070734427.1, WP_083320967.1, WP_070735811.1, WP_070732982.1